S-adenosyl-L-methionine biosynthesis in Jeotgalibacillus alimentarius

Class: Amino-acid biosynthesis. Proteins placed by automatic annotation (unreviewed entries).

Sub-pathway: S-adenosyl-L-methionine from L-methionine
Step 1 of 1: methionine adenosyltransferase (EC 2.5.1.6). Genes: metK (KP77_24140, A0A0C2RZR6)
  L-methionine + ATP + H2O = S-adenosyl-L-methionine + phosphate + diphosphate [RHEA:21080]
